MapMan bin: Vesicle trafficking > Golgi-ER retrograde trafficking > vesicle tethering > DSL1 tethering complex > component MIP3
Species: Olea europaea
Database: MapMan bin assignment (PLAZA 5.0)
Identifier: 22.2.3.2.4
Parent bin: Vesicle trafficking > Golgi-ER retrograde trafficking > vesicle tethering > DSL1 tethering complex

Genes assigned to this bin (1):
- Oeu001793.2
